MapMan bin: Amino acid metabolism > biosynthesis > aspartate family > aspartate-derived amino acids > homoserine kinase
Species: Lonicera japonica
Database: MapMan bin assignment (PLAZA 5.0)
Identifier: 4.1.2.2.5
Parent bin: Amino acid metabolism > biosynthesis > aspartate family > aspartate-derived amino acids

Genes assigned to this bin (1):
- Lj9P408T30
